Organism: Vigna unguiculata

Inferred computationally, by protein orthology, from the curated rice pathway; names of forms and residue numbers follow that pathway's proteins.

Steps (the source gives no order):

Reaction 1: D-ononitol+galactinol->D-galactosylononitol+myo-inositol
Inputs: D-ononitol + galactinol
Outputs: D-galactosylononitol + myo-inositol
Takes place in: cytosol
Where:
  galactinol = alpha-D-galactosyl-(1->3)-1D-myo-inositol

Reaction 2: D-pinitol+galactinol->galactopinitol A+myo-inositol
Inputs: D-pinitol + galactinol
Outputs: galactopinitol A + myo-inositol
Takes place in: cytosol
Catalyst: galactosyltransferase family, hexosyltransferase activity (EC 2.4.1)
Where:
  galactosyltransferase family = any of Vigun08g054000.v1.2, Homologues of galactosyltransferase (LOC_OS02G35870.1), Homologues of galactosyltransferase family protein (LOC_OS08G03670.1)
  Homologues of galactosyltransferase (LOC_OS02G35870.1) = any of Vigun08g093900.v1.2, Vigun09g171200.v1.2
  Homologues of galactosyltransferase family protein (LOC_OS08G03670.1) = any of Vigun06g180600.v1.2, Vigun03g172300.v1.2

Genes (5): Vigun03g172300.v1.2, Vigun06g180600.v1.2, Vigun08g054000.v1.2, Vigun08g093900.v1.2, Vigun09g171200.v1.2

Pathway: Galactosylcyclitol biosynthesis
Plant Reactome R-VUN-1119341; GO: carbohydrate derivative biosynthetic process (GO:1901137)

Part of: Secondary metabolism